EMBL GEMs Halomonas zincidurans B6: Fatty Acid Degradation
Organism: Halomonas zincidurans B6
3 reactions and 4 genes.
The model file names no subsystems; reactions are grouped by the subsystem or pathway that their identifiers have in BiGG, VMH, KEGG or MetaCyc, so a group may be only a fragment of its pathway.

- Crotonoyl-CoA + H+ + Nicotinamide adenine dinucleotide - reduced => Butanoyl-CoA + Nicotinamide adenine dinucleotide in the cytosol. Acyl-CoA dehydrogenase (butanoyl-CoA) (EC 1.3.99.2), encoded by WP_031383790.1.
- H+ + Trans-Hex-2-enoyl-CoA + Nicotinamide adenine dinucleotide - reduced => Hexanoyl-CoA (n-C6:0CoA) + Nicotinamide adenine dinucleotide in the cytosol. Acyl-CoA dehydrogenase (hexanoyl-CoA) (EC 1.3.1.44), encoded by WP_031383790.1 or WP_031383874.1.
- ATP + Coenzyme A + Tetradecanoate (n-C14:0) => AMP + Diphosphate + Tetradecanoyl-CoA (n-C14:0CoA) in the cytosol. Fatty acid  CoA ligase  tetradecanoate, encoded by WP_031383792.1 or WP_031384824.1.